Fructose and mannose metabolism - Candidatus Phytoplasma mali
KEGG pathway pml00051
Organism: Candidatus Phytoplasma mali (Prokaryotes > Bacteria > Mycoplasmatota > Phytoplasma)
Genes are placed on KEGG's reference pathway by orthology. The organism may not use every step.
Only part of this genome's gene assignments is listed here.
Class: Metabolism > Carbohydrate metabolism

Reactions
D-Fructose 6-phosphate => D-Fructose 1,6-bisphosphate. ATP + D-Fructose 6-phosphate <=> ADP + D-Fructose 1,6-bisphosphate (R00756, EC 2.7.1.11). Catalysed by 6-phosphofructokinase 1: pfkA (ATP_00105).
D-Fructose 1,6-bisphosphate <=> D-Glyceraldehyde 3-phosphate. D-Fructose 1,6-bisphosphate <=> Glycerone phosphate + D-Glyceraldehyde 3-phosphate (R01068, EC 4.1.2.13). Catalysed by fructose-bisphosphate aldolase, class II: fba (ATP_00109).
D-Glyceraldehyde 3-phosphate <=> Glycerone phosphate (R01015, EC 5.3.1.1). Catalysed by triosephosphate isomerase (TIM): tpiA (ATP_00166).
D-Fructose 1-phosphate <=> Glycerone phosphate + D-Glyceraldehyde (R02568, EC 4.1.2.13). Catalysed by fructose-bisphosphate aldolase, class II: fba.
